Organism: Pontixanthobacter aestiaquae. Proteins placed by automatic annotation (unreviewed entries).

Sub-pathway: D-glyceraldehyde 3-phosphate and beta-D-fructose 6-phosphate from D-ribose 5-phosphate and D-xylulose 5-phosphate (non-oxidative stage)
Step 2 of 3: transaldolase (EC 2.2.1.2). Genes: fsa (GRI35_11950, A0A844ZB18)
  D-sedoheptulose 7-phosphate + D-glyceraldehyde 3-phosphate = D-erythrose 4-phosphate + beta-D-fructose 6-phosphate [RHEA:17053]

Sub-pathway: D-ribulose 5-phosphate from D-glucose 6-phosphate (oxidative stage)
Step 1 of 3: glucose-6-phosphate dehydrogenase (NADP(+)) (EC 1.1.1.49); glucose-6-phosphate dehydrogenase [NAD(P)(+)] (EC 1.1.1.363). Genes: zwf (GRI35_05570, A0A844Z692)
  D-glucose 6-phosphate + NADP(+) = 6-phospho-D-glucono-1,5-lactone + NADPH + H(+) [RHEA:15841]

Pathway: pentose phosphate pathway (carbohydrate degradation) in Pontixanthobacter aestiaquae.
